Corynebacterium sp. 22KM0430

Carbohydrate-active enzymes of this genome, by CAZy family (locus or protein name [GenBank protein]).
Taxonomy ID: 2989735
Lineage: cellular organisms; Bacteria; Bacillati; Actinomycetota; Actinomycetes; Mycobacteriales; Corynebacteriaceae; Corynebacterium; unclassified Corynebacterium
Glycoside Hydrolases (GH) in 8 proteins; GlycosylTransferases (GT) in 21 proteins; Carbohydrate Esterases (CE) in 6 proteins

GH3 (1): OLX12_10615 [WPF65989.1]
GH13 (1): OLX12_02140 [WPF66551.1]
GH15 (1): OLX12_11165 [WPF66090.1]
GH32 (2): OLX12_01825 [WPF66490.1]; OLX12_04390 [WPF66970.1]
GH76 (1): OLX12_10330 [WPF65935.1]
GHnc (2): OLX12_03120 [WPF66732.1]; OLX12_03870 [WPF66871.1]
GT2 (6): OLX12_10815 [WPF66024.1]; OLX12_01115 [WPF66359.1]; OLX12_01120 [WPF66360.1]; OLX12_02540 [WPF66630.1]; OLX12_00475 [WPF66246.1]; OLX12_05565 [WPF67178.1]
GT4 (5): OLX12_07725 [WPF65464.1]; OLX12_01555 [WPF66441.1]; OLX12_01225 (MshA) [WPF66381.1]; OLX12_06310 [WPF65207.1]; OLX12_10650 [WPF65995.1]
GT20 (1): OLX12_09720 [WPF65819.1]
GT28 (1): OLX12_07605 (MurG) [WPF65441.1]
GT39 (1): OLX12_03460 [WPF66795.1]
GT51 (1): OLX12_00810 [WPF66304.1]
GT53 (1): OLX12_00430 [WPF66237.1]
GT81 (1): OLX12_04365 [WPF66965.1]
GT85 (1): OLX12_00435 [WPF66238.1]
GT87 (2): OLX12_07700 [WPF65459.1]; OLX12_04875 (fragment) [WPF67055.1]
GT119 (1): OLX12_00170 [WPF67325.1]
CE1 (3): OLX12_10800 [WPF66021.1]; OLX12_10795 [WPF66020.1]; OLX12_10790 [WPF66019.1]
CE9 (1): OLX12_09825 [WPF65840.1]
CE14 (2): OLX12_04300 (MshB) [WPF66953.1]; OLX12_03955 (McA) [WPF67250.1]